Sulfur metabolism - Thermomonospora curvata
KEGG pathway tcu00920
Organism: Thermomonospora curvata (Prokaryotes > Bacteria > Actinomycetota > Thermomonospora)
The steps and any description are KEGG's general ones. This genome's genes are matched to them by orthology.
Class: Metabolism > Energy metabolism

Assimilatory sulfate reduction, sulfate => H2S (module M00176, partly present):
1) Sulfate <=> Adenylyl sulfate. ATP + Sulfate <=> Diphosphate + Adenylyl sulfate (R00529, EC 2.7.7.4). Catalysed by sulfate adenylyltransferase subunit 1: Tcur_1004; sulfate adenylyltransferase subunit 2: Tcur_1003; sulfate adenylyltransferase: Tcur_1021.
2) Adenylyl sulfate => 3'-Phosphoadenylyl sulfate. Reaction R00509. No gene is listed for this step.
3) 3'-Phosphoadenylyl sulfate => Sulfite. Thioredoxin + 3'-Phosphoadenylyl sulfate <=> Thioredoxin disulfide + Sulfite + Adenosine 3',5'-bisphosphate (R02021, EC 1.8.4.8). Catalysed by phosphoadenosine phosphosulfate reductase: Tcur_1786.
4) Sulfite <=> Hydrogen sulfide. Hydrogen sulfide + 3 NADP+ + 3 H2O <=> Sulfite + 3 NADPH + 3 H+ (R00858, EC 1.8.1.2). Catalysed by anaerobic sulfite reductase subunit B: Tcur_1958. Alternatively: Hydrogen sulfide + 6 Oxidized ferredoxin + 3 H2O <=> Sulfite + 6 Reduced ferredoxin + 6 H+ (R00859, EC 1.8.7.1). Catalysed by sulfite reductase (ferredoxin): Tcur_1788.

Further reactions:
- O-Acetyl-L-serine + Hydrogen sulfide => L-Cysteine. O-Acetyl-L-serine + Hydrogen sulfide <=> L-Cysteine + Acetate (R00897, EC 2.5.1.47). Catalysed by cysteine synthase: Tcur_4925.
- Thiosulfate => Tetrathionate. 2 Thiosulfate + Decylubiquinone <=> Tetrathionate + Decylubiquinol (R07177, EC 1.8.5.2). Catalysed by thiosulfate dehydrogenase (quinone) large subunit: Tcur_0502.
- 3'-Phosphoadenylyl sulfate => Adenylyl sulfate. 3'-Phosphoadenylyl sulfate + H2O <=> Adenylyl sulfate + Orthophosphate (R00508, EC 3.1.3.7). Catalysed by 3'(2'), 5'-bisphosphate nucleotidase: Tcur_1002; bifunctional oligoribonuclease and PAP phosphatase NrnA: Tcur_3328.
- Sulfite <=> Hydrogen sulfide. Sulfite + 3 NADH + 3 H+ <=> Hydrogen sulfide + 3 NAD+ + 3 H2O (R10146). Catalysed by anaerobic sulfite reductase subunit B: Tcur_1958.
- O-Succinyl-L-homoserine + Hydrogen sulfide => Succinate + L-Homocysteine. O-Succinyl-L-homoserine + Hydrogen sulfide <=> L-Homocysteine + Succinate (R01288, EC 2.5.1.48). Catalysed by cystathionine gamma-synthase: Tcur_1050.
- Methanethiol => Hydrogen sulfide. Methanethiol + Oxygen + H2O <=> Hydrogen sulfide + Formaldehyde + Hydrogen peroxide (R01851, EC 1.8.3.4). Catalysed by methanethiol oxidase: Tcur_2982.
- Thiosulfate => Sulfite. Thiosulfate + Cyanide ion <=> Sulfite + Thiocyanate (R01931, EC 2.8.1.1). Catalysed by thiosulfate/3-mercaptopyruvate sulfurtransferase: Tcur_1631, Tcur_0602.
- L-Homoserine => O-Succinyl-L-homoserine. Succinyl-CoA + L-Homoserine <=> CoA + O-Succinyl-L-homoserine (R01777, EC 2.3.1.46). Catalysed by homoserine O-acetyltransferase/O-succinyltransferase: Tcur_1457.
- Alkanesulfonate => Sulfite. Alkanesulfonate + Reduced FMN + Oxygen <=> Aldehyde + FMN + Sulfite + H2O (R07210, EC 1.14.14.5). Catalysed by FMN reductase: Tcur_0471; alkanesulfonate monooxygenase: Tcur_1383, Tcur_0467.
- Methanesulfonic acid => Sulfite. Methanesulfonic acid + Reduced FMN + Oxygen <=> FMN + Sulfite + H2O + Formaldehyde (R10206, EC 1.14.14.34, 1.14.14.5). Catalysed by FMN reductase: Tcur_0471; alkanesulfonate monooxygenase: Tcur_1383, Tcur_0467.

Other genes on the map:
- Tcur_0466: aliphatic sulfonates family ABC transporter, periplasmic ligand-binding protein [K15553]
- Tcur_1384: aliphatic sulfonate ABC transporter periplasmic ligand-binding protein [K15553]
- Tcur_1386: NMT1/THI5 like domain protein [K15553]
- Tcur_1376: nitrate/sulfonate/bicarbonate ABC transporter periplasmic ligand-binding protein [K15553]
- Tcur_1035: aliphatic sulfonates family ABC transporter, periplasmic ligand-binding protein [K15553]
- Tcur_1385: binding-protein-dependent transport systems inner membrane component [K15554]
- Tcur_0464: binding-protein-dependent transport systems inner membrane component [K15554]
- Tcur_1374: binding-protein-dependent transport systems inner membrane component [K15554]
- Tcur_1033: binding-protein-dependent transport systems inner membrane component [K15554]
- Tcur_0465: ABC transporter related protein [K15555; EC 7.6.2.14]
- Tcur_1375: ABC transporter related protein [K15555; EC 7.6.2.14]
- Tcur_1034: ABC transporter related protein [K15555; EC 7.6.2.14]
